# Protein biosynthesis > organelle machinery > mitochondrial ribosome > small ribosomal subunit proteome > component mtRPS13 or psRPS13

Organism: Aquilegia oxysepala
Source: MapMan bin assignment (PLAZA 5.0)

Genes assigned to this bin (2):
- Aqoxy4G01610
- Aqoxy6G00147

Identifier: 17.7.1.2.11
Parent bin: Protein biosynthesis > organelle machinery > mitochondrial ribosome > small ribosomal subunit proteome
